Regulon: Medtr4g088555 targets
Species: Medicago truncatula
Database: PlantRegMap
Method: promoter motif matches that lie in conserved elements or pass the FunTFBS conservation filter

Targets with a functional binding site (FunTFBS) (1):
Medtr3g064050

Targets with a motif in a conserved element (12):
Medtr1g022040, Medtr1g105050, Medtr4g102810, Medtr5g095835, Medtr5g019680, Medtr7g108370, Medtr1g060990, Medtr5g076175, Medtr5g076280, Medtr5g010300, Medtr4g057655, Medtr5g076270
